UDP-alpha-D-glucuronate biosynthesis in Paenibacillus nuruki

Class: Nucleotide-sugar biosynthesis. Proteins placed by automatic annotation (unreviewed entries).

Sub-pathway: UDP-alpha-D-glucuronate from UDP-alpha-D-glucose
Step 1 of 1: UDP-glucose 6-dehydrogenase (EC 1.1.1.22). Genes: ugdH (PTI45_04171, A0A1E3KYD4)
  UDP-alpha-D-glucose + 2 NAD(+) + H2O = UDP-alpha-D-glucuronate + 2 NADH + 3 H(+) [RHEA:23596]
